MapMan bin: DNA damage response > DNA damage sensing and signalling > DNA damage checkpoint activation > ATR-ATRIP DNA damage sensor complex
Species: Pisum sativum
Database: MapMan bin assignment (PLAZA 5.0)
Identifier: 14.1.3.1
Parent bin: DNA damage response > DNA damage sensing and signalling > DNA damage checkpoint activation
Child terms with annotated genes: DNA damage response > DNA damage sensing and signalling > DNA damage checkpoint activation > ATR-ATRIP DNA damage sensor complex > kinase component ATR (1); DNA damage response > DNA damage sensing and signalling > DNA damage checkpoint activation > ATR-ATRIP DNA damage sensor complex > kinase co-activator component ATRIP (1)

DNA damage response > DNA damage sensing and signalling > DNA damage checkpoint activation > ATR-ATRIP DNA damage sensor complex > kinase component ATR (1):
- Psat6g232760

DNA damage response > DNA damage sensing and signalling > DNA damage checkpoint activation > ATR-ATRIP DNA damage sensor complex > kinase co-activator component ATRIP (1):
Psat2g140200
